A KEGG organism pathway
Organism: Canis lupus familiaris (dog) (Eukaryotes > Animals > Mammals > Carnivora)
Derived from the reference map by orthology, which does not show that the pathway is active here.

Reaction sequence 1:
1. Lactosylceramide => Globotriaosylceramide. UDP-D-galactose + Lactosylceramide <=> UDP + Globotriaosylceramide (R05960, EC 2.4.1.228). Catalysed by lactosylceramide 4-alpha-galactosyltransferase: A4GALT (481222).
2. Globotriaosylceramide => Globoside. UDP-N-acetyl-D-galactosamine + Globotriaosylceramide <=> UDP + Globoside (R05962, EC 2.4.1.79). Catalysed by galactosylgalactosylglucosylceramide beta-D-acetylgalactosaminyltransferase: B3GALNT1 (100683634).

Further reactions:
- Lactosylceramide => iGb3-Cer. UDP-D-galactose + Lactosylceramide <=> UDP + iGb3-Cer (R11320, EC 2.4.1.87). Catalysed by alpha-1,3-galactosyltransferase 2: A3GALT2 (487298).
- iGb3-Cer => iGb4-Cer. UDP-N-acetyl-D-galactosamine + iGb3-Cer <=> UDP + iGb4-Cer (R11321, EC 2.4.1.79). Catalysed by galactosylgalactosylglucosylceramide beta-D-acetylgalactosaminyltransferase: B3GALNT1.
- iGb4-Cer => (Gal)2 (GalNAc)2 (Glc)1 (Cer)1. UDP-N-acetyl-D-galactosamine + iGb4-Cer <=> UDP + G02977 (R11322, EC 2.4.1.88). Catalysed by globoside alpha-N-acetylgalactosaminyltransferase: GBGT1 (403833).
- Globoside => Globotriaosylceramide. H2O + Globoside <=> N-Acetyl-D-galactosamine + Globotriaosylceramide (R05963, EC 3.2.1.52). Catalysed by hexosaminidase: HEXB (478100), HEXA (487633).
- Globoside => Galactosylgloboside. UDP-D-galactose + Globoside <=> UDP + Galactosylgloboside (R05964, EC 2.4.1.-). Catalysed by beta-1,3-galactosyltransferase 5: B3GALT5 (487766).
- (Gal)4 (GalNAc)1 (Glc)1 (GlcNAc)1 (Cer)1 => (Gal)4 (GalNAc)1 (Glc)1 (GlcNAc)1 (LFuc)1 (Cer)1. GDP-L-fucose + G00103 <=> GDP + G00104 (R05904, EC 2.4.1.152). Catalysed by 4-galactosyl-N-acetylglucosaminide 3-alpha-L-fucosyltransferase: FUT9 (449027).
- Galactosylgloboside => Monosialylgalactosylgloboside. CMP-N-acetylneuraminate + Galactosylgloboside <=> CMP + Monosialylgalactosylgloboside (R05967, EC 2.4.3.2). Catalysed by beta-galactoside alpha-2,3-sialyltransferase (sialyltransferase 4A): ST3GAL1 (482050); beta-galactoside alpha-2,3-sialyltransferase (sialyltransferase 4B): ST3GAL2 (489714).
- Monosialylgalactosylgloboside => V3(NeuAc)2-Gb5Cer. Monosialylgalactosylgloboside + CMP-N-acetylneuraminate <=> V3(NeuAc)2-Gb5Cer + CMP (R13175, EC 2.4.3.8). Catalysed by alpha-N-acetylneuraminate alpha-2,8-sialyltransferase (sialyltransferase 8A): ST8SIA1 (477672).
- Galactosylgloboside => Globo-H. GDP-L-fucose + Galactosylgloboside <=> GDP + Globo-H (R05968, EC 2.4.1.69). Catalysed by galactoside 2-L-fucosyltransferase 1/2: FUT2B (102151792), FUT1 (484396), FUT2 (484398).
- Globo-H => Globo-A. Globo-H + UDP-N-acetyl-D-galactosamine <=> Globo-A + UDP (R13171, EC 2.4.1.40). Catalysed by histo-blood group ABO system transferase: 100685413, 111095419, 119880300, ABO (491265).
- Globo-H => Globo-B. Globo-H + UDP-D-galactose <=> Globo-B + UDP (R13172, EC 2.4.1.37). Catalysed by histo-blood group ABO system transferase: 100685413, 111095419, 119880300, ABO.
- Globoside => Forssman antigen. UDP-N-acetyl-D-galactosamine + Globoside <=> UDP + Forssman antigen (R05965, EC 2.4.1.88). Catalysed by globoside alpha-N-acetylgalactosaminyltransferase: GBGT1.
- Forssman antigen => Globoside. H2O + Forssman antigen <=> N-Acetyl-D-galactosamine + Globoside (R05966, EC 3.2.1.49). Catalysed by alpha-N-acetylgalactosaminidase: NAGA (481226).
- Globoside => IV4-alpha-Gal-Gb4Cer. UDP-D-galactose + Globoside <=> UDP + IV4-alpha-Gal-Gb4Cer (R11376, EC 2.4.1.228). Catalysed by lactosylceramide 4-alpha-galactosyltransferase: A4GALT.
- IV4-alpha-Gal-Gb4Cer => NORint. UDP-N-acetyl-D-galactosamine + IV4-alpha-Gal-Gb4Cer <=> UDP + NORint (R11379, EC 2.4.1.79). Catalysed by galactosylgalactosylglucosylceramide beta-D-acetylgalactosaminyltransferase: B3GALNT1.
- NORint => NOR2 antigen. UDP-D-galactose + NORint <=> UDP + NOR2 antigen (R11377, EC 2.4.1.228). Catalysed by lactosylceramide 4-alpha-galactosyltransferase: A4GALT.

Name of this pathway: Glycosphingolipid biosynthesis - globo and isoglobo series - Canis lupus familiaris (dog)
KEGG pathway cfa00603
Class: Metabolism > Glycan biosynthesis and metabolism

Modules complete in this genome:
- Glycosphingolipid biosynthesis, globo-series, LacCer => Gb4Cer (M00068)
